Organism: Rattus norvegicus (translated from human by orthology)
Evidence: text mining, prediction, high-throughput screens or automatic expansion of pathway diagrams; not curated as such by hand

Text-mined or predicted regulation:
- Transcription factors without a cited paper, each regulates transcription of [this gene product]: Egr1, Esr1, Hnf4a [PAZAR, DoRothEA confidence D]

Target: Tnp2
Identifier: A6K4I8